# PI3K-Akt signaling pathway - Molossus molossus (Pallas's mastiff bat)
KEGG pathway mmf04151
Organism: Molossus molossus (Pallas's mastiff bat) (Eukaryotes > Animals > Mammals > Chiroptera)
Genes are placed on KEGG's reference pathway by orthology. The organism may not use every step.
Class: Environmental Information Processing > Signal transduction

The phosphatidylinositol 3' -kinase(PI3K)-Akt signaling pathway is activated by many types of cellular stimuli or toxic insults and regulates fundamental cellular functions such as transcription, translation, proliferation, growth, and survival. The binding of growth factors to their receptor tyrosine kinase (RTK) or G protein-coupled receptors (GPCR) stimulates class Ia and Ib PI3K isoforms, respectively. PI3K catalyzes the production of phosphatidylinositol-3,4,5-triphosphate (PIP3) at the cell membrane. PIP3 in turn serves as a second messenger that helps to activate Akt. Once active, Akt can control key cellular processes by phosphorylating substrates involved in apoptosis, protein synthesis, metabolism, and cell cycle.

Interactions and regulation (reference wiring, genes placed by orthology)
- STK11 activates PRKAA2/PRKAA1.
- PRKAA2/PRKAA1 activates the complex of TSC2 + TSC1.
- The complex of TSC2 + TSC1 inhibits RHEB.
- RHEB activates the complex of RPTOR + MTOR + MLST8.
- The complex of RPTOR + MTOR + MLST8 inhibits EIF4EBP1 by phosphorylation.
- EIF4EBP1 inhibits EIF4E group (EIF4E, EIF4E1B, EIF4E2, 118627662 [EIF4E]).
- AMP activates PRKAA2/PRKAA1.
- DDIT4/118636664 [DDIT4] indirectly activates the complex of TSC2 + TSC1.
- MTOR activates RPS6KB2/RPS6KB1 by phosphorylation.
- RPS6KB2/RPS6KB1 activates EIF4B and RPS6 group (RPS6, 118632909 [RP-S6e], 118634553 [RP-S6e], 118641681 [RP-S6e], 118642003 [RP-S6e]) by phosphorylation.
- EGF group (EGF, TGFA, EREG, AREG, FGF1, FGF2, FGF18, FGF17, FGF22, FGF20, FGF9, FGF6, FGF7, FGF4, FGF3, FGF8, FGF16, FGF5, FGF10, FGF19, FGF21, FGF23, NGF, BDNF, NTF3, NTF4, INS, IGF1, IGF2, PDGFA, PDGFB, PDGFC, PDGFD, CSF1, KITLG, FLT3LG, VEGFA, VEGFB, PGF, VEGFC, VEGFD, HGF, ANGPT1, ANGPT2, ANGPT4, EFNA2, EFNA3, EFNA1, EFNA4, EFNA5, GDNF, NRTN, ARTN, PSPN, 118637611 [KITLG]) activates EGFR group (EGFR, ERBB2, ERBB3, ERBB4, FGFR1, FGFR2, FGFR3, FGFR4, NGFR, NTRK1, NTRK2, INSR, IGF1R, PDGFRA, PDGFRB, CSF1R, KIT, FLT3, FLT1, FLT4, KDR, MET, TEK, EPHA2, RET, 118635912 [FLT1]).
- EGFR group activates GRB2 and IRS1.
- GRB2 activates SOS2/SOS1.
- SOS2/SOS1 activates HRAS/KRAS/NRAS.
- HRAS/KRAS/NRAS activates RAF1 and PIK3CA group (PIK3CA, PIK3CD, PIK3CB, PIK3R2, PIK3R1, 118626685 [PIK3R1_2_3]).
- RAF1 activates MAP2K1/MAP2K2 by phosphorylation.
- MAP2K1/MAP2K2 activates MAPK1/MAPK3 by phosphorylation.
- PIK3CA group activates Phosphatidylinositol-3,4,5-trisphosphate.
- Phosphatidylinositol-3,4,5-trisphosphate activates PDPK1 and AKT1 group (AKT1, AKT2, AKT3, 118619617 [AKT]).
- PDPK1 activates RPS6KB2/RPS6KB1, PRKCA, PKN1/PKN2/PKN3, SGK1/SGK2/118631372 [SGK3] and AKT1 group by phosphorylation.
- AKT1 group activates NOS3, CREB1 group (CREB1, ATF2, ATF4, CREB3L3, CREB3L2, CREB3L1, CREB3, CREB3L4, CREB5, ATF6B), IKBKG/CHUK/IKBKB and MDM2 by phosphorylation.
- AKT1 group inhibits RAF1, GSK3B, CDKN1A, CDKN1B, FOXO3, BAD, CASP9, the complex of TSC2 + TSC1 and NR4A1 by phosphorylation.
- AKT1 group is linked to BRCA1 (relation type not given).
- GSK3B inhibits GYS2/GYS1, MYC and CCND1 by phosphorylation.
- CDKN1B inhibits the complex of CDK2/CDK4/CDK6 + CCND1 group (CCND1, CCND2, CCND3, CCNE2, CCNE1).
- CDKN1A inhibits the complex of CDK2/CDK4/CDK6 + CCND1 group.
- BAD inhibits BCL2L1 and BCL2.
- FOXO3 induces expression of CDKN1B, RBL2, PCK2/PCK1, G6PC2/G6PC1/G6PC3, FASLG and BCL2L11.
- NR4A1 inhibits RXRA and BCL2.
- IKBKG/CHUK/IKBKB indirectly activates NFKB1/RELA.
- NFKB1/RELA induces expression of BCL2L1 and MYB.
- CREB1 group induces expression of BCL2 and MCL1.
- MDM2 inhibits TP53.
- IRS1 activates PIK3CA group.
- TLR2/TLR4 activates RAC1.
- RAC1 activates PIK3CA group.
- PPP2CB group (PPP2CB, PPP2CA, PPP2R1B, PPP2R1A, PPP2R2B, PPP2R2D, PPP2R2C, PPP2R2A, PPP2R3B, PPP2R3C, PPP2R3A, PPP2R5D, PPP2R5E, PPP2R5B, PPP2R5C, PPP2R5A, 118636159 [PPP2R5]) inhibits AKT1 group by dephosphorylation.
- PRL group (PRL, OSM, IL2, IL6, IL4, IL7, IFNB1, EPO, CSF3, 118634340 [GH], 118629333 [IFNA], 118629850 [IFNA]) activates the complex of GHR group (GHR, PRLR, OSMR, IL2RA, IL2RB, IL2RG, IL3RA, IL6R, IL7R, IFNAR1, IFNAR2, EPOR, CSF3R, 118641533 [IL4R], 118641654 [IL4R]) + JAK1/JAK2/JAK3.
- The complex of CD19 + PIK3AP1 activates PIK3CA group.
- SYK activates CD19 by phosphorylation.
- JAK1/JAK2/JAK3 activates PIK3CA group.
- THEM4 inhibits AKT1 group.
- VWF group (VWF, THBS1, COMP, THBS2, THBS3, THBS4, LAMC1, LAMB1, LAMA1, LAMA2, FN1, COL1A2, COL1A1, COL2A1, COL4A2, COL4A1, COL4A3, COL4A4, COL4A5, COL4A6, COL6A1, COL6A2, COL6A3, COL6A5, COL6A6, COL9A3, COL9A1, COL9A2, LAMA5, LAMA3, LAMA4, LAMB2, LAMB3, LAMB4, LAMC2, LAMC3, CHAD, RELN, SPP1, VTN, TNXB, TNC, TNR, TNN, IBSP, 118633442 [COL6A], 118632978 [LAMB2]) activates the complex of ITGA2B group (ITGA2B, ITGA1, ITGA2, ITGA3, ITGA4, ITGA5, ITGA6, ITGAV, ITGA7, ITGA8, ITGA9, ITGA10, ITGA11) + ITGB1 group (ITGB1, ITGB3, ITGB4, ITGB5, ITGB6, ITGB7, ITGB8) + PTK2.
- PTK2 activates PIK3CA group.
- MAGI1/MAGI2 activates PTEN.
- PTEN inhibits Phosphatidylinositol-3,4,5-trisphosphate by dephosphorylation.
- The complex of HSP90AB1 group (HSP90AB1, HSP90AA1, HSP90B1, 118627838 [HSP90A], 118634876 [HSP90A], 118635330 [HSP90A], 118637778 [HSP90A]) + CDC37 activates AKT1 group.
- CRTC2 activates AKT1 group by phosphorylation.
- PHLPP1/PHLPP2 inhibits AKT1 group by dephosphorylation.
- TCL1A/MTCP1 activates AKT1 group.
- YWHAB group (YWHAB, YWHAQ, YWHAZ, YWHAE, YWHAH, YWHAG, 118627272 [YWHAB_Q_Z], 118635359 [YWHAB_Q_Z], 118636127 [YWHAB_Q_Z], 118617540 [YWHAE]) inhibits FOXO3 and BAD.
- The complex of GNB1 group (GNB1, GNB2, GNB3, GNB4, GNB5, GNG2, GNG3, GNG4, GNG5, GNG7, GNG8, GNG10, GNG11, GNG14, GNG12, GNG13, GNGT1, GNGT2, 118638371 [GNG5], 118621254 [GNG10]) + F2R group (F2R, CHRM1, CHRM2, LPAR1, LPAR2, LPAR3, LPAR4, LPAR5, LPAR6) activates PIK3CG/PIK3R6/PIK3R5.
- PIK3CG/PIK3R6/PIK3R5 activates Phosphatidylinositol-3,4,5-trisphosphate.

Genes
- INSR (118615134): insulin receptor [K04527; EC 2.7.10.1]
- KIT (118615155): mast/stem cell growth factor receptor Kit [K05091; EC 2.7.10.1]
- PKN1 (118615180): serine/threonine-protein kinase N1 isoform X1 [K06071; EC 2.7.11.13]
- COMP (118615181): cartilage oligomeric matrix protein [K04659]
- CDC37 (118615278): hsp90 co-chaperone Cdc37 [K09554]
- PDGFRB (118615300): platelet-derived growth factor receptor beta [K05089; EC 2.7.10.1]
- EPOR (118615339): erythropoietin receptor [K05079]
- MAP2K2 (118615385): dual specificity mitogen-activated protein kinase kinase 2 [K04369; EC 2.7.12.2]
- PDGFC (118615386): platelet-derived growth factor C isoform X1 [K05450]
- EIF4E (118615445): eukaryotic translation initiation factor 4E isoform X1 [K03259]
- PSPN (118615452): persephin [K25416]
- JAK3 (118615617): tyrosine-protein kinase JAK3 isoform X1 [K11218; EC 2.7.10.2]
- PDGFA (118615652): platelet-derived growth factor subunit A isoform X1 [K04359]
- PCK2 (118615675): phosphoenolpyruvate carboxykinase [GTP], mitochondrial isoform X1 [K01596; EC 4.1.1.32]
- PPP2R2B (118615747): serine/threonine-protein phosphatase 2A 55 kDa regulatory subunit B beta isoform isoform X1 [K04354]
- CREB3L3 (118615816): cyclic AMP-responsive element-binding protein 3-like protein 3 isoform X1 [K09048]
- GNG7 (118615888): guanine nucleotide-binding protein G(I)/G(S)/G(O) subunit gamma-7 [K04543]
- FGF18 (118615941): fibroblast growth factor 18 [K04358]
- LPAR2 (118615973): lysophosphatidic acid receptor 2 [K04291]
- FGF17 (118616022): fibroblast growth factor 17 isoform X1 [K04358]
- FGF2 (118616042): fibroblast growth factor 2 [K18497]
- FGF1 (118616081): fibroblast growth factor 1 [K18496]
- GNG14 (118616113): putative guanine nucleotide-binding protein G(I)/G(S)/G(O) subunit gamma-14 [K04347]
- EFNA2 (118616115): ephrin-A2 isoform X1 [K05462]
- TLR2 (118616119): toll-like receptor 2 [K10159]
- EIF4E1B (118616276): eukaryotic translation initiation factor 4E type 1B [K03259]
- IL4 (118616277): interleukin-4 [K05430]
- NRTN (118616286): neurturin [K25414]
- PIK3R2 (118616460): phosphatidylinositol 3-kinase regulatory subunit beta [K02649]
- CSF1R (118616505): macrophage colony-stimulating factor 1 receptor [K05090; EC 2.7.10.1]
- RAC1 (118616519): ras-related C3 botulinum toxin substrate 1 [K04392]
- FGF22 (118616546): fibroblast growth factor 22 [K04358]
- SOS2 (118616724): son of sevenless homolog 2 isoform X1 [K03099]
- PPP2R3B (118616796): serine/threonine-protein phosphatase 2A regulatory subunit B'' subunit beta isoform X1 [K11583]
- GNB4 (118616885): guanine nucleotide-binding protein subunit beta-4 [K04538]
- PIK3CA (118617106): phosphatidylinositol 4,5-bisphosphate 3-kinase catalytic subunit alpha isoform isoform X1 [K00922; EC 2.7.1.153]
- IFNAR1 (118617107): interferon alpha/beta receptor 1 isoform X1 [K05130]
- GNB5 (118617165): guanine nucleotide-binding protein subunit beta-5 isoform X1 [K04539]
- COL6A1 (118617176): collagen alpha-1(VI) chain [K06238]
- IFNAR2 (118617288): interferon alpha/beta receptor 2 [K05131]
- 118617540: LOW QUALITY PROTEIN: 14-3-3 protein epsilon-like [K06630]
- COL6A2 (118617702): collagen alpha-2(VI) chain [K06238]
- ITGB5 (118617706): integrin beta-5 [K06588]
- GSK3B (118617870): glycogen synthase kinase-3 beta isoform X1 [K03083; EC 2.7.11.26]
- IBSP (118617999): bone sialoprotein 2 [K06253]
- PHLPP1 (118618200): PH domain leucine-rich repeat-containing protein phosphatase 1 [K16340; EC 3.1.3.16]
- BCL2L1 (118618234): bcl-2-like protein 1 [K04570]
- YWHAB (118618301): 14-3-3 protein beta/alpha [K16197]
- LAMA5 (118618302): laminin subunit alpha-5 [K06240]
- SGK2 (118618606): serine/threonine-protein kinase Sgk2 [K13303; EC 2.7.11.1]
- LAMA3 (118618751): laminin subunit alpha-3 isoform X1 [K06240]
- ANGPT4 (118618819): angiopoietin-4 [K05467]
- PCK1 (118618925): phosphoenolpyruvate carboxykinase, cytosolic [GTP] [K01596; EC 4.1.1.32]
- COL9A3 (118618958): collagen alpha-3(IX) chain [K08131]
- BCL2 (118619009): apoptosis regulator Bcl-2 isoform X1 [K02161]
- LAMA1 (118619232): laminin subunit alpha-1 [K05637]
- EREG (118619242): proepiregulin [K09784]
- 118619617: LOW QUALITY PROTEIN: RAC-alpha serine/threonine-protein kinase-like [K04456; EC 2.7.11.1]
- LAMB4 (118619640): LOW QUALITY PROTEIN: laminin subunit beta-4 [K06245]
- PIK3CG (118619840): phosphatidylinositol 4,5-bisphosphate 3-kinase catalytic subunit gamma isoform isoform X1 [K21289; EC 2.7.1.153]
- MET (118619859): hepatocyte growth factor receptor [K05099; EC 2.7.10.1]
- RELN (118619956): reelin isoform X1 [K06249; EC 3.4.21.-]
- RHEB (118619958): GTP-binding protein Rheb isoform X1 [K07208]
- GNG11 (118619968): guanine nucleotide-binding protein G(I)/G(S)/G(O) subunit gamma-11 [K04546]
- GNGT1 (118620007): guanine nucleotide-binding protein G(T) subunit gamma-T1 [K04548]
- CDK6 (118620055): cyclin-dependent kinase 6 [K02091; EC 2.7.11.22]
- CREB5 (118620061): cyclic AMP-responsive element-binding protein 5 isoform X1 [K09047]
- NOS3 (118620067): nitric oxide synthase, endothelial isoform X1 [K13242; EC 1.14.13.39]
- EGFR (118620077): epidermal growth factor receptor [K04361; EC 2.7.10.1]
- MAGI2 (118620079): membrane-associated guanylate kinase, WW and PDZ domain-containing protein 2 isoform X1 [K05629]
- CHRM2 (118620177): muscarinic acetylcholine receptor M2 [K04130]
- LAMB1 (118620200): laminin subunit beta-1 [K05636]
- HGF (118620202): hepatocyte growth factor isoform X1 [K05460]
- AREG (118620253): amphiregulin [K09782]
- ITGB8 (118620387): integrin beta-8 isoform X1 [K06591]
- CREB3L2 (118620417): cyclic AMP-responsive element-binding protein 3-like protein 2 [K09048]
- COL1A2 (118620424): collagen alpha-2(I) chain [K06236]
- IL6 (118620458): interleukin-6 isoform X1 [K05405]
- LAMA2 (118620756): laminin subunit alpha-2 [K05637]
- PPP2R5D (118620823): serine/threonine-protein phosphatase 2A 56 kDa regulatory subunit delta isoform [K11584]
- MYB (118620919): transcriptional activator Myb isoform X1 [K09420]
- HSP90AB1 (118621022): heat shock protein HSP 90-beta [K04079]
- COL9A1 (118621076): collagen alpha-1(IX) chain isoform X1 [K08131]
- VEGFA (118621078): vascular endothelial growth factor A isoform X1 [K05448]
- CCND3 (118621102): G1/S-specific cyclin-D3 isoform X1 [K10152]
- THBS2 (118621172): thrombospondin-2 [K04659]
- 118621254: guanine nucleotide-binding protein G(I)/G(S)/G(O) subunit gamma-10-like [K04545]
- TNXB (118621308): tenascin-X [K06252]
- SGK1 (118621399): serine/threonine-protein kinase Sgk1 isoform X1 [K13302; EC 2.7.11.1]
- LAMA4 (118621696): laminin subunit alpha-4 [K06241]
- ATF6B (118621725): cyclic AMP-dependent transcription factor ATF-6 beta [K09049]
- CDKN1A (118621843): cyclin-dependent kinase inhibitor 1 [K06625]
- FOXO3 (118621858): forkhead box protein O3 [K09408]
- ANGPT2 (118622259): angiopoietin-2 isoform X1 [K05466]
- IKBKB (118622317): inhibitor of nuclear factor kappa-B kinase subunit beta isoform X1 [K07209; EC 2.7.11.10]
- LPAR6 (118622514): lysophosphatidic acid receptor 6 [K04273]
- COL4A2 (118622695): collagen alpha-2(IV) chain [K06237]
- COL4A1 (118622696): collagen alpha-1(IV) chain [K06237]
- FGFR1 (118622697): fibroblast growth factor receptor 1 isoform X1 [K04362; EC 2.7.10.1]
- EIF4EBP1 (118622710): eukaryotic translation initiation factor 4E-binding protein 1 [K07205]
- FGF20 (118622757): fibroblast growth factor 20 [K04358]
- VEGFC (118622788): vascular endothelial growth factor C [K05449]
- PPP2CB (118622832): serine/threonine-protein phosphatase 2A catalytic subunit beta isoform [K04382; EC 3.1.3.16]
- VWF (118623334): von Willebrand factor [K03900]
- ATF4 (118623538): cyclic AMP-dependent transcription factor ATF-4 [K04374]
- GYS2 (118623578): glycogen [starch] synthase, liver [K00693; EC 2.4.1.11]
- COL2A1 (118623613): collagen alpha-1(II) chain [K19719]
- MDM2 (118623649): E3 ubiquitin-protein ligase Mdm2 isoform X1 [K06643; EC 2.3.2.27]
- ITGA5 (118623674): integrin alpha-5 [K06484]
- TCL1A (118623677): T-cell leukemia/lymphoma protein 1A [K10167]
- FGF23 (118623804): fibroblast growth factor 23 [K22428]
- NR4A1 (118623887): nuclear receptor subfamily 4 group A member 1 [K04465]
- EIF4B (118623888): eukaryotic translation initiation factor 4B isoform X1 [K03258]
- FLT1 (118623942): vascular endothelial growth factor receptor 1 [K05096; EC 2.7.10.1]
- PDGFB (118623957): platelet-derived growth factor subunit B isoform X1 [K17386]
- KITLG (118624003): kit ligand [K05461]
- IGF1 (118624040): insulin-like growth factor I isoform X1 [K05459]
- IL2RB (118624074): interleukin-2 receptor subunit beta isoform X1 [K05069]
- PDGFRA (118624129): platelet-derived growth factor receptor alpha [K04363; EC 2.7.10.1]
- HSP90B1 (118624183): endoplasmin [K09487]
- CDK4 (118624208): cyclin-dependent kinase 4 isoform X1 [K02089; EC 2.7.11.22]
- ITGA7 (118624244): integrin alpha-7 isoform X1 [K06583]
- PPP2R3C (118624247): serine/threonine-protein phosphatase 2A regulatory subunit B'' subunit gamma isoform X1 [K11583]
- ERBB3 (118624257): receptor tyrosine-protein kinase erbB-3 [K05084; EC 2.7.10.1]
- CDKN1B (118624260): cyclin-dependent kinase inhibitor 1B [K06624]
- FGF9 (118624310): fibroblast growth factor 9 [K04358]
- NTF3 (118624365): neurotrophin-3 [K04356]
- GNB3 (118624402): guanine nucleotide-binding protein G(I)/G(S)/G(T) subunit beta-3 [K07825]
- ITGB7 (118624421): integrin beta-7 [K06590]
- CDK2 (118624453): cyclin-dependent kinase 2 isoform X1 [K02206; EC 2.7.11.22]
- CCND2 (118624468): G1/S-specific cyclin-D2 [K10151]
- FGF6 (118624552): fibroblast growth factor 6 [K04358]
- KRAS (118624619): GTPase KRas isoform X1 [K07827]
- FLT3 (118624675): receptor-type tyrosine-protein kinase FLT3 isoform X1 [K05092; EC 2.7.10.1]
- PPP2R5E (118624718): serine/threonine-protein phosphatase 2A 56 kDa regulatory subunit epsilon isoform isoform X1 [K11584]
- LPAR5 (118624741): lysophosphatidic acid receptor 5 [K08390]
- NFKB1 (118624789): nuclear factor NF-kappa-B p105 subunit isoform X1 [K02580]
- CREB1 (118624959): cyclic AMP-responsive element-binding protein 1 isoform X1 [K05870]
- COL4A3 (118625059): collagen alpha-3(IV) chain [K06237]
- COL6A3 (118625073): collagen alpha-3(VI) chain [K06238]
- FN1 (118625141): fibronectin isoform X1 [K05717]
- ITGA4 (118625164): integrin alpha-4 isoform X1 [K06483]
- ATF2 (118625175): cyclic AMP-dependent transcription factor ATF-2 isoform X1 [K04450]
- ERBB4 (118625188): receptor tyrosine-protein kinase erbB-4 isoform X1 [K05085; EC 2.7.10.1]
- ITGAV (118625208): integrin alpha-V isoform X1 [K06487]
- ITGB6 (118625216): integrin beta-6 isoform X1 [K06589]
- ITGA6 (118625272): integrin alpha-6 isoform X1 [K06485]
- COL4A4 (118625279): collagen alpha-4(IV) chain [K06237]
- IRS1 (118625363): insulin receptor substrate 1 [K16172]
- G6PC2 (118625387): glucose-6-phosphatase 2 isoform X1 [K01084; EC 3.1.3.9]
- EIF4E2 (118625420): eukaryotic translation initiation factor 4E type 2 isoform X1 [K03259]
- PKN2 (118626024): serine/threonine-protein kinase N2 isoform X1 [K23691; EC 2.7.11.13]
- JAK1 (118626049): tyrosine-protein kinase JAK1 [K11217; EC 2.7.10.2]
- FGF7 (118626130): fibroblast growth factor 7 [K04358]
- PRL (118626233): prolactin [K05439]
- ARTN (118626296): artemin [K25415]
- CSF3R (118626357): granulocyte colony-stimulating factor receptor isoform X1 [K05061]
- PRKAA2 (118626404): 5'-AMP-activated protein kinase catalytic subunit alpha-2 [K07198; EC 2.7.11.31]
- GNG5 (118626418): guanine nucleotide-binding protein G(I)/G(S)/G(O) subunit gamma-5 [K04542]
- CASP9 (118626427): caspase-9 isoform X1 [K04399; EC 3.4.22.62]
- 118626685: phosphatidylinositol 3-kinase regulatory subunit gamma isoform X1 [K02649]
- GNG12 (118626713): guanine nucleotide-binding protein G(I)/G(S)/G(O) subunit gamma-12 [K04347]
- EPHA2 (118626884): ephrin type-A receptor 2 isoform X1 [K05103; EC 2.7.10.1]
- COL9A2 (118626913): collagen alpha-2(IX) chain [K08131]
- LPAR3 (118626923): lysophosphatidic acid receptor 3 [K04294]
- PIK3CD (118626944): phosphatidylinositol 4,5-bisphosphate 3-kinase catalytic subunit delta isoform isoform X1 [K00922; EC 2.7.1.153]
- MTOR (118627075): serine/threonine-protein kinase mTOR isoform X1 [K07203; EC 2.7.11.1]
- 118627272: LOW QUALITY PROTEIN: 14-3-3 protein zeta/delta-like [K16197]
- PPP2R1B (118627487): serine/threonine-protein phosphatase 2A 65 kDa regulatory subunit A beta isoform isoform X1 [K03456]
- GNG3 (118627522): guanine nucleotide-binding protein G(I)/G(S)/G(O) subunit gamma-3 [K04540]
- RPS6KB2 (118627654): ribosomal protein S6 kinase beta-2 isoform X1 [K04688; EC 2.7.11.1]
- 118627662: eukaryotic translation initiation factor 4E-like [K03259]
- 118627838: LOW QUALITY PROTEIN: heat shock protein HSP 90-beta-like [K04079]
- BAD (118627989): bcl2-associated agonist of cell death [K02158]
- VEGFB (118628000): vascular endothelial growth factor B isoform X1 [K16858]
- IGF2 (118628029): insulin-like growth factor II [K13769]
- BDNF (118628031): brain-derived neurotrophic factor isoform X1 [K04355]
- CREB3L1 (118628166): cyclic AMP-responsive element-binding protein 3-like protein 1 [K09048]
- CCND1 (118628257): G1/S-specific cyclin-D1 [K04503]
- FGF19 (118628259): fibroblast growth factor 19 [K22603]
- FGF4 (118628260): fibroblast growth factor 4 [K04358]
- CHRM1 (118628294): muscarinic acetylcholine receptor M1 [K04129]
- PPP2R5B (118628352): serine/threonine-protein phosphatase 2A 56 kDa regulatory subunit beta isoform isoform X1 [K11584]
- RELA (118628367): transcription factor p65 [K04735]
- MAP2K1 (118628434): dual specificity mitogen-activated protein kinase kinase 1 [K04368; EC 2.7.12.2]
- FGF3 (118628761): fibroblast growth factor 3 [K04358]
- INS (118628933): insulin [K04526]
- PDGFD (118629069): platelet-derived growth factor D [K05450]
- IFNB1 (118629329): interferon beta [K05415]
- 118629333: interferon omega-1-like [K05414]
- RXRA (118629388): retinoic acid receptor RXR-alpha isoform X1 [K08524]
- TSC1 (118629416): hamartin isoform X1 [K07206]
- PKN3 (118629435): serine/threonine-protein kinase N3 [K23692; EC 2.7.11.13]
- ITGB1 (118629439): integrin beta-1 isoform X1 [K05719]
- TEK (118629453): angiopoietin-1 receptor [K05121; EC 2.7.10.1]
- LPAR1 (118629489): lysophosphatidic acid receptor 1 [K04289]
- TLR4 (118629497): toll-like receptor 4 isoform X1 [K10160]
- RPS6 (118629558): 40S ribosomal protein S6 [K02991]
- NTRK2 (118629607): BDNF/NT-3 growth factors receptor isoform X1 [K04360; EC 2.7.10.1]
- CREB3 (118629628): cyclic AMP-responsive element-binding protein 3 isoform X1 [K09048]
- JAK2 (118629676): tyrosine-protein kinase JAK2 isoform X1 [K04447; EC 2.7.10.2]
- GNG2 (118629739): guanine nucleotide-binding protein G(I)/G(S)/G(O) subunit gamma-2 [K07826]
- GNG10 (118629801): guanine nucleotide-binding protein G(I)/G(S)/G(O) subunit gamma-10 [K04545]
- 118629850: interferon alpha-14-like [K05414]
- TNC (118629852): tenascin [K06252]
- LAMC3 (118629990): laminin subunit gamma-3 [K06247]
- AKT1 (118630299): RAC-alpha serine/threonine-protein kinase [K04456; EC 2.7.11.1]
- TGFA (118630701): protransforming growth factor alpha isoform X1 [K08774]
- BCL2L11 (118630927): bcl-2-like protein 11 isoform X1 [K16341]
- SOS1 (118630966): son of sevenless homolog 1 isoform X1 [K03099]
- YWHAQ (118631194): 14-3-3 protein theta [K16197]
- PPP2R5C (118631218): serine/threonine-protein phosphatase 2A 56 kDa regulatory subunit gamma isoform isoform X1 [K11584]
- 118631372: serine/threonine-protein kinase Sgk3 isoform X1 [K13304; EC 2.7.11.1]
- YWHAZ (118631396): 14-3-3 protein zeta/delta [K16197]
- CCNE2 (118631401): G1/S-specific cyclin-E2 isoform X1 [K06626]
- ITGA8 (118631428): integrin alpha-8 [K06584]
- PTK2 (118631501): focal adhesion kinase 1 isoform X1 [K05725; EC 2.7.10.2]
- ANGPT1 (118631516): angiopoietin-1 isoform X1 [K05465]
- MYC (118631560): myc proto-oncogene protein [K04377]
- IL7 (118631690): interleukin-7 isoform X1 [K05431]
- RET (118632108): proto-oncogene tyrosine-protein kinase receptor Ret [K05126; EC 2.7.10.1]
- PTEN (118632142): phosphatidylinositol 3,4,5-trisphosphate 3-phosphatase and dual-specificity protein phosphatase PTEN isoform X1 [K01110; EC 3.1.3.16, 3.1.3.48, 3.1.3.67]
- THBS1 (118632173): thrombospondin-1 [K16857]
- PPP2R2D (118632198): serine/threonine-protein phosphatase 2A 55 kDa regulatory subunit B delta isoform isoform X1 [K04354]
- PIK3AP1 (118632219): phosphoinositide 3-kinase adapter protein 1 isoform X1 [K12230]
- FGFR2 (118632260): fibroblast growth factor receptor 2 isoform X1 [K05093; EC 2.7.10.1]
- IL2RA (118632297): interleukin-2 receptor subunit alpha [K05068]
- CHUK (118632312): inhibitor of nuclear factor kappa-B kinase subunit alpha isoform X1 [K04467; EC 2.7.11.10]
- FGF8 (118632384): fibroblast growth factor 8 isoform X1 [K04358]
- DDIT4 (118632636): DNA damage-inducible transcript 4 protein [K08270]
- 118632909: 40S ribosomal protein S6-like [K02991]
- PIK3CB (118632927): phosphatidylinositol 4,5-bisphosphate 3-kinase catalytic subunit beta isoform isoform X1 [K00922; EC 2.7.1.153]
- 118632978: LOW QUALITY PROTEIN: laminin subunit beta-2-like [K06243]
- PPP2R3A (118633034): serine/threonine-protein phosphatase 2A regulatory subunit B'' subunit alpha [K11583]
- MAGI1 (118633045): membrane-associated guanylate kinase, WW and PDZ domain-containing protein 1 isoform X1 [K05631]
- LAMB2 (118633325): laminin subunit beta-2 [K06243]
- COL6A5 (118633335): collagen alpha-5(VI) chain [K06238]
- RAF1 (118633343): RAF proto-oncogene serine/threonine-protein kinase isoform X1 [K04366; EC 2.7.11.1]
- ITGA9 (118633392): integrin alpha-9 [K06585]
- 118633442: collagen alpha-4(VI) chain-like [K06238]
- COL6A6 (118633557): collagen alpha-6(VI) chain [K06238]
- G6PC1 (118633799): glucose-6-phosphatase isoform X1 [K01084; EC 3.1.3.9]
- GRB2 (118633806): growth factor receptor-bound protein 2 [K04364]
- RPTOR (118633821): regulatory-associated protein of mTOR [K07204]
- FGFR3 (118633856): fibroblast growth factor receptor 3 isoform X1 [K05094; EC 2.7.10.1]
- PRKCA (118633872): protein kinase C alpha type isoform X1 [K02677; EC 2.7.11.13]
- YWHAE (118633880): 14-3-3 protein epsilon isoform X1 [K06630]
- ERBB2 (118633888): receptor tyrosine-protein kinase erbB-2 [K05083; EC 2.7.10.1]
- ITGA2B (118633914): integrin alpha-IIb [K06476]
- CHAD (118633925): chondroadherin [K06248]
- COL1A1 (118633930): collagen alpha-1(I) chain [K06236]
- RPS6KB1 (118634239): ribosomal protein S6 kinase beta-1 isoform X1 [K04688; EC 2.7.11.1]
- ITGB3 (118634259): integrin beta-3 [K06493]
- G6PC3 (118634305): glucose-6-phosphatase 3 isoform X1 [K01084; EC 3.1.3.9]
- 118634340: somatotropin [K05438]
- EGF (118634494): pro-epidermal growth factor isoform X1 [K04357]
- GNGT2 (118634527): guanine nucleotide-binding protein G(I)/G(S)/G(O) subunit gamma-T2 [K04549]
- ITGB4 (118634538): integrin beta-4 isoform X1 [K06525]
- TP53 (118634552): cellular tumor antigen p53 isoform X1 [K04451]
- 118634553: 40S ribosomal protein S6-like [K02991]
- NGFR (118634578): tumor necrosis factor receptor superfamily member 16 [K02583]
- PIK3R6 (118634593): phosphoinositide 3-kinase regulatory subunit 6 [K21290]
- ITGA3 (118634657): integrin alpha-3 isoform X1 [K06482]
- PPP2R2C (118634735): protein phosphatase 2, regulatory subunit B, gamma [K04354]
- CSF3 (118634776): LOW QUALITY PROTEIN: granulocyte colony-stimulating factor [K05423]
- BRCA1 (118634791): breast cancer type 1 susceptibility protein isoform X1 [K10605; EC 2.3.2.27]
- VTN (118634858): vitronectin [K06251]
- 118634876: LOW QUALITY PROTEIN: heat shock protein HSP 90-beta-like [K04079]
- PIK3R5 (118634929): phosphoinositide 3-kinase regulatory subunit 5 [K21290]
- ITGA11 (118635003): integrin alpha-11 [K06587]
- 118635330: LOW QUALITY PROTEIN: heat shock protein HSP 90-beta-like [K04079]
- 118635359: 14-3-3 protein zeta/delta-like [K16197]
- IKBKG (118635619): NF-kappa-B essential modulator isoform X1 [K07210]
- LPAR4 (118635809): lysophosphatidic acid receptor 4 [K04275]
- 118635912: vascular endothelial growth factor receptor kdr-like [K05096; EC 2.7.10.1]
- IL2RG (118635917): cytokine receptor common subunit gamma [K05070]
- COL4A5 (118635971): collagen alpha-5(IV) chain [K06237]
- MTCP1 (118635979): protein p13 MTCP-1 [K16837]
- 118636127: LOW QUALITY PROTEIN: 14-3-3 protein beta/alpha-like [K16197]
- 118636159: LOW QUALITY PROTEIN: serine/threonine-protein phosphatase 2A 56 kDa regulatory subunit delta isoform-like [K11584]
- COL4A6 (118636270): collagen alpha-6(IV) chain [K06237]
- VEGFD (118636328): vascular endothelial growth factor D [K05449]
- FGF16 (118636475): fibroblast growth factor 16 [K04358]
- IL3RA (118636573): interleukin-3 receptor subunit alpha [K04737]
- 118636664: DNA damage-inducible transcript 4 protein-like [K08270]
- HSP90AA1 (118637063): heat shock protein HSP 90-alpha [K04079]
- IL6R (118637082): interleukin-6 receptor subunit alpha isoform X1 [K05055]
- NTRK1 (118637108): high affinity nerve growth factor receptor isoform X1 [K03176; EC 2.7.10.1]
- PGF (118637179): placenta growth factor [K16859]
- THBS3 (118637246): thrombospondin-3 [K04659]
- MCL1 (118637247): induced myeloid leukemia cell differentiation protein Mcl-1 [K02539]
- LAMB3 (118637303): laminin subunit beta-3 [K06244]
- ITGA10 (118637313): integrin alpha-10 isoform X1 [K06586]
- LAMC2 (118637413): laminin subunit gamma-2 [K06246]
- CSF1 (118637506): macrophage colony-stimulating factor 1 isoform X1 [K05453]
- CREB3L4 (118637511): cyclic AMP-responsive element-binding protein 3-like protein 4 isoform X1 [K09048]
- EFNA3 (118637533): ephrin-A3 isoform X1 [K05462]
- EFNA1 (118637549): ephrin-A1 [K05462]
- LAMC1 (118637553): laminin subunit gamma-1 [K05635]
- TNR (118637568): tenascin-R [K06252]
- 118637611: kit ligand-like [K05461]
- EFNA4 (118637658): ephrin-A4 [K05462]
- THEM4 (118637684): acyl-coenzyme A thioesterase THEM4 [K16339; EC 3.1.2.2]
- NGF (118637713): beta-nerve growth factor [K02582]
- CRTC2 (118637757): CREB-regulated transcription coactivator 2 isoform X1 [K16333]
- FASLG (118637768): tumor necrosis factor ligand superfamily member 6 [K04389]
- 118637778: LOW QUALITY PROTEIN: heat shock protein HSP 90-beta-like [K04079]
- TNN (118637800): tenascin-N [K06252]
- NRAS (118637822): GTPase NRas [K07828]
- PPP2R5A (118637920): serine/threonine-protein phosphatase 2A 56 kDa regulatory subunit alpha isoform isoform X1 [K11584]
- PHLPP2 (118638257): PH domain leucine-rich repeat-containing protein phosphatase 2 isoform X1 [K16340; EC 3.1.3.16]
- PPP2R1A (118638301): serine/threonine-protein phosphatase 2A 65 kDa regulatory subunit A alpha isoform [K03456]
- 118638371: guanine nucleotide-binding protein G(I)/G(S)/G(O) subunit gamma-5-like [K04542]
- AKT2 (118638405): RAC-beta serine/threonine-protein kinase isoform X1 [K04456; EC 2.7.11.1]
- GYS1 (118638432): glycogen [starch] synthase, muscle isoform X1 [K00693; EC 2.4.1.11]
- CCNE1 (118639006): G1/S-specific cyclin-E1 [K06626]
- SPP1 (118639020): osteopontin [K06250]
- FLT3LG (118639068): fms-related tyrosine kinase 3 ligand isoform X1 [K05454]
- GNG8 (118639405): guanine nucleotide-binding protein G(I)/G(S)/G(O) subunit gamma-8 [K04544]
- NTF4 (118639454): neurotrophin-4 [K12457]
- RBL2 (118639540): retinoblastoma-like protein 2 [K16332]
- FGF21 (118639620): fibroblast growth factor 21 [K22429]
- KDR (118639624): vascular endothelial growth factor receptor 2 [K05098; EC 2.7.10.1]
- YWHAH (118640091): 14-3-3 protein eta [K16198]
- OSM (118640106): oncostatin-M isoform X1 [K05418]
- FGF5 (118640121): fibroblast growth factor 5 [K04358]
- MAPK1 (118640210): mitogen-activated protein kinase 1 [K04371; EC 2.7.11.24]
- AKT3 (118640620): RAC-gamma serine/threonine-protein kinase isoform X1 [K04456; EC 2.7.11.1]
- GNG4 (118640651): guanine nucleotide-binding protein G(I)/G(S)/G(O) subunit gamma-4 [K04541]
- IGF1R (118640813): insulin-like growth factor 1 receptor [K05087; EC 2.7.10.1]
- SYK (118641349): tyrosine-protein kinase SYK [K05855; EC 2.7.10.2]
- ITGA2 (118641528): integrin alpha-2 [K06481]
- 118641533: interleukin-4 receptor subunit alpha-like [K05071]
- GNB2 (118641555): guanine nucleotide-binding protein G(I)/G(S)/G(T) subunit beta-2 [K04537]
- OSMR (118641557): oncostatin-M-specific receptor subunit beta [K05057]
- 118641654: interleukin-4 receptor subunit alpha-like [K05071]
- THBS4 (118641667): LOW QUALITY PROTEIN: thrombospondin-4 [K04659]
- 118641681: 40S ribosomal protein S6-like [K02991]
- IL7R (118641726): interleukin-7 receptor subunit alpha isoform X1 [K05072]
- PRKAA1 (118641812): 5'-AMP-activated protein kinase catalytic subunit alpha-1 isoform X1 [K07198; EC 2.7.11.31]
- 118642003: 40S ribosomal protein S6-like [K02991]
- TSC2 (118642250): tuberin isoform X1 [K07207]
- CD19 (118642292): B-lymphocyte antigen CD19 isoform X1 [K06465]
- MAPK3 (118642307): mitogen-activated protein kinase 3 isoform X1 [K04371; EC 2.7.11.24]
- YWHAG (118642351): LOW QUALITY PROTEIN: 14-3-3 protein gamma [K16198]
- FGF10 (118642448): fibroblast growth factor 10 [K04358]
- ITGA1 (118642544): integrin alpha-1 [K06480]
- GDNF (118642548): glial cell line-derived neurotrophic factor isoform X1 [K05452]
- MLST8 (118642565): target of rapamycin complex subunit LST8 isoform X1 [K08266]
- GHR (118642611): growth hormone receptor [K05080]
- GNG13 (118642671): guanine nucleotide-binding protein G(I)/G(S)/G(O) subunit gamma-13 [K04547]
- PRLR (118642673): prolactin receptor [K05081]
- F2R (118642780): proteinase-activated receptor 1 [K03914]
- PDPK1 (118642806): 3-phosphoinositide-dependent protein kinase 1 isoform X1 [K06276; EC 2.7.11.1]
- EPO (118642813): erythropoietin [K05437]
- EFNA5 (118642864): ephrin-A5 isoform X1 [K05462]
- PIK3R1 (118642883): phosphatidylinositol 3-kinase regulatory subunit alpha isoform X1 [K02649]
- HRAS (118643162): GTPase HRas isoform X1 [K02833]
- GNB1 (118643409): guanine nucleotide-binding protein G(I)/G(S)/G(T) subunit beta-1 [K04536]
- PPP2R2A (118643480): serine/threonine-protein phosphatase 2A 55 kDa regulatory subunit B alpha isoform isoform X1 [K04354]
- STK11 (118643522): serine/threonine-protein kinase STK11 isoform X1 [K07298; EC 2.7.11.1]
- FGFR4 (118643683): fibroblast growth factor receptor 4 [K05095; EC 2.7.10.1]
- PPP2CA (118643693): serine/threonine-protein phosphatase 2A catalytic subunit alpha isoform [K04382; EC 3.1.3.16]
- FLT4 (118643768): vascular endothelial growth factor receptor 3 [K05097; EC 2.7.10.1]
- IL2 (118643998): interleukin-2 [K05429]

Compounds on the reference map, across all species
AMP; Nitric oxide; 1-Phosphatidyl-D-myo-inositol 4,5-bisphosphate; Phosphatidylinositol-3,4,5-trisphosphate

Related pathways
- Glycolysis / Gluconeogenesis; MAPK signaling pathway; ErbB signaling pathway; Chemokine signaling pathway; NF-kappa B signaling pathway; FoxO signaling pathway; Cell cycle; p53 signaling pathway; mTOR signaling pathway; Apoptosis; VEGF signaling pathway; Focal adhesion; Toll-like receptor signaling pathway; JAK-STAT signaling pathway; B cell receptor signaling pathway; Insulin signaling pathway
